# Nutrient uptake > nitrogen assimilation > ammonium assimilation > glutamine synthetase activities > plastidial glutamine synthetase (GLN2)

Organism: Musa acuminata
Source: MapMan bin assignment (PLAZA 5.0)

Genes assigned to this bin (2):
- Ma03_g08980
- Ma09_g16600

Identifier: 25.1.4.1.2
Parent bin: Nutrient uptake > nitrogen assimilation > ammonium assimilation > glutamine synthetase activities
